One subsystem of EMBL GEMs Thermobrachium celere DSM 8682, a genome-scale metabolic model of Thermobrachium celere DSM 8682: 3 reactions and 2 genes.
The model file names no subsystems; reactions are grouped by the subsystem or pathway that their identifiers have in BiGG, VMH, KEGG or MetaCyc, so a group may be only a fragment of its pathway.

1. Acyl Carrier Protein Synthase, EC 3.6.1.-
   CoA + H2O -> 2 H+ + Pantetheine 4'-phosphate + Adenosine 3',5'-bisphosphate  (cytosol)
   Genes: WP_018662445.1

2. 2C-methyl-D-erythritol 2,4 cyclodiphosphate dehydratase
   2-C-methyl-D-erythritol 2,4-cyclodiphosphate + H+ + Ferredoxin (reduced form 4:2) -> 1-hydroxy-2-methyl-2-(E)-butenyl 4-diphosphate + H2O + Ferredoxin (oxidized form 4:2)  (cytosol)
   Genes: WP_018661569.1

3. 5,10-methylenetetrahydrofolate reductase (FADH2), EC 1.7.99.5
   FADH2 + H+ + 5,10-Methylenetetrahydrofolate -> 5-Methyltetrahydrofolate + FAD  (cytosol)

Genes: WP_018662445.1, WP_018661569.1

Subsystem: Vitamins and Cofactor Biosynthesis